AGORA2 Pediococcus acidilactici ERR2221169: Purine catabolism
Organism: Pediococcus acidilactici ERR2221169
10 reactions and 11 genes.
Reactions are grouped by the subsystem they have in other AGORA2 strains.

reaction | equation | compartment | EC | gene rule | PMID
5aizc decarboxylase | 5-amino-1-(5-phospho-D-ribosyl)imidazole-4-carboxylate + H+ => 5-amino-1-(5-phospho-D-ribosyl)imidazole + CO2 | cytoplasm | 4.1.1.21 | ((ERR2221169.contigs.RAST.CDS.1637 or ERR2221169.contigs.RAST.CDS.501) and ERR2221169.contigs.RAST.CDS.1636) or ERR2221169.contigs.RAST.CDS.1637 or ERR2221169.contigs.RAST.CDS.501 or ERR2221169.contigs.RAST.CDS.1636 | -
Adenosine Deaminase | Adenosine + H2O + H+ => Inosine + Ammonium | cytoplasm | 3.5.4.4 | ERR2221169.contigs.RAST.CDS.1414 | -
Purine-Nucleoside Phosphorylase (Inosine) | Inosine + phosphate <=> Hypoxanthine + alpha-D-Ribose 1-phosphate | cytoplasm | 2.4.2.1, 2.4.2.15 | ERR2221169.contigs.RAST.CDS.181 | -
Purine-Nucleoside Phosphorylase (Deoxyinosine) | Deoxyinosine + phosphate <=> 2-Deoxy-D-ribose 1-phosphate + Hypoxanthine | cytoplasm | 2.4.2.1, 2.4.2.4 | ERR2221169.contigs.RAST.CDS.181 | -
Purine-Nucleoside Phosphorylase (Deoxyadenosine) | 2-deoxyadenosine + phosphate <=> 2-Deoxy-D-ribose 1-phosphate + Adenine | cytoplasm | 2.4.2.1 | ERR2221169.contigs.RAST.CDS.181 | -
Purine-Nucleoside Phosphorylase (Deoxyguanosine) | Deoxyguanosine + phosphate <=> 2-Deoxy-D-ribose 1-phosphate + Guanine | cytoplasm | 2.4.2.1, 2.4.2.4 | ERR2221169.contigs.RAST.CDS.181 | -
Guanine Deaminase | Guanine + H2O + H+ => Ammonium + Xanthine | cytoplasm | 3.5.4.3 | ERR2221169.contigs.RAST.CDS.1136 | -
xanthine phosphoribosyltransferase | 5-Phospho-alpha-D-ribose 1-diphosphate + Xanthine => Diphosphate + Xanthosine 5-phosphate | cytoplasm | 2.4.2.22, 2.4.2.8 | ERR2221169.contigs.RAST.CDS.5 or ERR2221169.contigs.RAST.CDS.502 | -
Purine-Nucleoside Phosphorylase (Guanosine) | Guanosine + phosphate <=> Guanine + alpha-D-Ribose 1-phosphate | cytoplasm | 2.4.2.1, 2.4.2.15 | ERR2221169.contigs.RAST.CDS.181 | -
adenosine hydrolase | Adenosine + H2O => Adenine + D-ribose | cytoplasm | 3.2.2.8 | ERR2221169.contigs.RAST.CDS.1059 or ERR2221169.contigs.RAST.CDS.553 or ERR2221169.contigs.RAST.CDS.1430 | -

Genes: ERR2221169.contigs.RAST.CDS.1637, ERR2221169.contigs.RAST.CDS.501, ERR2221169.contigs.RAST.CDS.1636, ERR2221169.contigs.RAST.CDS.1414, ERR2221169.contigs.RAST.CDS.1059, ERR2221169.contigs.RAST.CDS.553, ERR2221169.contigs.RAST.CDS.1430, ERR2221169.contigs.RAST.CDS.1136, ERR2221169.contigs.RAST.CDS.181, ERR2221169.contigs.RAST.CDS.5, ERR2221169.contigs.RAST.CDS.502